Organism: Lineolata rhizophorae. Proteins placed by automatic annotation (unreviewed entries).

Member: glycine hydroxymethyltransferase (EC 2.1.2.1). Genes: BDY21DRAFT_372309 (A0A6A6NZE2), BDY21DRAFT_370073 (A0A6A6P5V7)
  (6R)-5,10-methylene-5,6,7,8-tetrahydrofolate + glycine + H2O = (6S)-5,6,7,8-tetrahydrofolate + L-serine [RHEA:15481]
Member: formate--tetrahydrofolate ligase (EC 6.3.4.3). Genes: BDY21DRAFT_385190 (A0A6A6P4Q3)
  (6S)-5,6,7,8-tetrahydrofolate + formate + ATP = (6R)-10-formyltetrahydrofolate + ADP + phosphate [RHEA:20221]
Other members. Genes: BDY21DRAFT_290226 (A0A6A6NTS6), BDY21DRAFT_69644 (A0A6A6NVA0)

Pathway: tetrahydrofolate interconversion (one-carbon metabolism) in Lineolata rhizophorae.
